Organism: Durio zibethinus
Source: MapMan bin assignment (PLAZA 5.0)

Assembly protein (2):
Duzib133G0477, Duzib138G1548

Adaptor protein (8):
Duzib251G0378, Duzib168G0006, Duzib150G0075, Duzib268G1745, Duzib132G0374, Duzib248G0061, Duzib052G0004, Duzib248G0586

Regulatory protein (1):
Duzib235G0154

Uncoating protein (12):
Duzib041G0764, Duzib093G0378, Duzib093G1661, Duzib116G0669, Duzib116G0813, Duzib133G1123, Duzib138G1676, Duzib147G0259, Duzib187G1890, Duzib192G0574, Duzib235G0761, Duzib264G0369

Assembly protein (2):
Duzib248G1511, Duzib251G0787

MapMan bin: Vesicle trafficking > post-Golgi trafficking > clathrin coated vesicle (CCV) machinery > CCV accessory factor activities
Identifier: 22.3.1.8
Parent bin: Vesicle trafficking > post-Golgi trafficking > clathrin coated vesicle (CCV) machinery
Child terms with annotated genes: Vesicle trafficking > post-Golgi trafficking > clathrin coated vesicle (CCV) machinery > CCV accessory factor activities > clathrin assembly protein (AP180) (2); Vesicle trafficking > post-Golgi trafficking > clathrin coated vesicle (CCV) machinery > CCV accessory factor activities > adaptor protein (ECA1/2) (8); Vesicle trafficking > post-Golgi trafficking > clathrin coated vesicle (CCV) machinery > CCV accessory factor activities > regulatory protein (MTV1) (1); Vesicle trafficking > post-Golgi trafficking > clathrin coated vesicle (CCV) machinery > CCV accessory factor activities > clathrin uncoating protein (AUL) (12); Vesicle trafficking > post-Golgi trafficking > clathrin coated vesicle (CCV) machinery > CCV accessory factor activities > clathrin assembly protein (PICALM9) (2)
